One subsystem of Hypericibacter-adhaerens (paromita98/RECONSTRUCTION-OF-GENOME-SCALE-METABOLIC-MODEL), a genome-scale metabolic model of Hypericibacter adhaerens: 6 reactions.

1. Catechol:oxygen 2,3-oxidoreductase(decyclizing), EC 1.13.11.2
   O2 + Catechol => H+ + 2-Hydroxymuconic semialdehyde  (cytosol)

2. 3-Methylcatechol:oxygen 2,3-oxidoreductase(decyclizing), EC 1.13.11.2
   O2 + 3-Methylcatechol => H+ + 2-Hydroxy-6-oxo-hept-2,4-dienoate  (cytosol)

3. 4-Methylcatechol:oxygen 2,3-oxidoreductase(decyclizing), EC 1.13.11.2
   O2 + 4-Methylcatechol => H+ + 2-Hydroxy-5-methyl-cis,cis-muconic semialdehyde  (cytosol)

4. rxn03704, EC 1.13.11.2
   O2 + 3-Vinylcatechol => H+ + 2-Hydroxy-6-oxoocta-2,4,7-trienoate  (cytosol)

5. rxn03706, EC 1.13.11.2
   O2 + 4-Chlorocatechol => H+ + 5-Chloro-2-hydroxymuconic semialdehyde  (cytosol)

6. 2,3-dihydroxybenzenesulfonate 2,3-dioxygenase, EC 1.13.11.2
   H2O + O2 + 3-Sulfocatechol => 2 H+ + Sulfite + 2-Hydroxymuconate  (cytosol)

Subsystem: 2-nitrotoluene degradation